L-alanine degradation via dehydrogenase pathway in Crossiella cryophila

Class: Amino-acid degradation. Proteins placed by automatic annotation (unreviewed entries).

Sub-pathway: NH(3) and pyruvate from L-alanine
Step 1 of 1: alanine dehydrogenase (EC 1.4.1.1). Genes: HNR67_003138 (A0A7W7C9H3), HNR67_007669 (A0A7W7CI07)
  L-alanine + NAD(+) + H2O = pyruvate + NH4(+) + NADH + H(+) [RHEA:18405]
